MapMan bin: Multi-process regulation > phosphatidylinositol and inositol phosphate system > biosynthesis > inositol phosphate kinase activities > bifunctional inositol pyrophosphate kinase and phosphatase (VIP)
Species: Chlamydomonas reinhardtii
Database: MapMan bin assignment (PLAZA 5.0)
Identifier: 27.5.1.5.5
Parent bin: Multi-process regulation > phosphatidylinositol and inositol phosphate system > biosynthesis > inositol phosphate kinase activities

Genes assigned to this bin (2):
- CHLRE_03g185500v5 (uncharacterized protein)
- CHLRE_01g052650v5 (uncharacterized protein)
